Pathway: Colorectal cancer - Pongo abelii (Sumatran orangutan)
KEGG pathway pon05210
Organism: Pongo abelii (Sumatran orangutan) (Eukaryotes > Animals > Mammals > Primates)
Genes are placed on KEGG's reference pathway by orthology. The organism may not use every step.
Class: Human Diseases > Cancer: specific types

## Interactions and regulation (reference wiring, genes placed by orthology)
* Key: -> activation, -| inhibition, => induced expression, =| repressed expression, --- binding, -+- dissociation, ..> indirect effect, -/- lost interaction, ... state change.
* GSK3B -/- CTNNB1
* CTNNB1 -> TCF7 group (TCF7, TCF7L1, TCF7L2, LEF1)
* TCF7 group => BIRC5; MYC; CCND1
* KRAS -> PIK3CB group (PIK3CB, PIK3CG, PIK3CA, PIK3CD, PIK3R1, PIK3R3, PIK3R2, PIK3R5); BRAF/RAF1/ARAF; RGL4/RALGDS
* PIK3CB group -> AKT1/AKT3/AKT2
* AKT1/AKT3/AKT2 phosphorylates GSK3B, BAD and CASP9
* BRAF/RAF1/ARAF phosphorylates MAP2K1/MAP2K2
* MAP2K1/MAP2K2 phosphorylates MAPK1/MAPK3
* MAPK1/MAPK3 phosphorylates JUN, FOS and MYC
* MYC => CCND1
* FOS => CCND1
* JUN => CCND1
* RGL4/RALGDS -> RALA/RALB
* RALA/RALB -> RAC1 group (RAC1, RAC2, RAC3, RHOA)
* RAC1 group -> MAPK10/MAPK8/MAPK9
* the complex of TGFBR1 + TGFBR2 -/- SMAD2/SMAD3
* SMAD2/SMAD3 --- SMAD4
* CASP3 -> DCC
* DCC -/- the complex of CASP9 + APPL1
* the complex of CASP9 + APPL1 -/- CASP3
* BAX -| BCL2
* EGF -> EGFR
* EGFR -> GRB2
* EGFR -> PIK3CB group (indirect effect)
* GRB2 -> SOS2/SOS1
* SOS2/SOS1 -> HRAS/KRAS/NRAS
* HRAS/KRAS/NRAS -> BRAF/RAF1/ARAF
* BRAF/RAF1/ARAF -> MAP2K1/MAP2K2 (phosphorylation)
* MAP2K1/MAP2K2 -> MAPK1/MAPK3 (phosphorylation)
* PIK3CB group -> Phosphatidylinositol-3,4,5-trisphosphate
* Phosphatidylinositol-3,4,5-trisphosphate -> AKT1/AKT3/AKT2
* AKT1/AKT3/AKT2 -> MTOR
* MTOR -> RPS6KB1/RPS6KB2/100462008 [RPS6KB]
* PMAIP1 -| BCL2
* BCL2L11 -| BCL2
* BAD -| BCL2
* BBC3 -| BCL2
* TP53 -/- CDKN1A; GADD45G/GADD45B/GADD45A; BAX; BAK1/100460189 [BAK]; DDB2; POLK
* TGFA -> EGFR
* EREG -> EGFR
* AREG -> EGFR

## Genes
* PIK3CB (100432846): phosphatidylinositol 4,5-bisphosphate 3-kinase catalytic subunit beta isoform isoform X1 [K00922; EC 2.7.1.153]
* PIK3CG (100453085): phosphatidylinositol 4,5-bisphosphate 3-kinase catalytic subunit gamma isoform [K00922; EC 2.7.1.153]
* PIK3CA (100453779): phosphatidylinositol 4,5-bisphosphate 3-kinase catalytic subunit alpha isoform [K00922; EC 2.7.1.153]
* PIK3CD (103889133): phosphatidylinositol 4,5-bisphosphate 3-kinase catalytic subunit delta isoform isoform X1 [K00922; EC 2.7.1.153]
* APC (100431482): adenomatous polyposis coli protein isoform X2 [K02085]
* APC2 (100435472): adenomatous polyposis coli protein 2 isoform X1 [K02085]
* CTNNB1 (100173739): catenin beta-1 [K02105]
* AXIN1 (100434225): axin-1 isoform X1 [K02157]
* BAD (100454097): bcl2-associated agonist of cell death isoform X2 [K02158]
* BAX (100450682): apoptosis regulator BAX isoform X2 [K02159]
* BCL2 (100938429): apoptosis regulator Bcl-2 [K02161]
* CASP3 (100435491): caspase-3 [K02187; EC 3.4.22.56]
* TCF7 (100461234): transcription factor 7 isoform X1 [K02620]
* PIK3R1 (100173589): phosphatidylinositol 3-kinase regulatory subunit alpha [K02649]
* PIK3R3 (100174298): phosphatidylinositol 3-kinase regulatory subunit gamma [K02649]
* PIK3R2 (100437617): phosphatidylinositol 3-kinase regulatory subunit beta [K02649]
* PIK3R5 (100455593): phosphoinositide 3-kinase regulatory subunit 5 isoform X3 [K02649]
* HRAS (100459427): GTPase HRas isoform X1 [K02833]
* GSK3B (100447772): glycogen synthase kinase-3 beta isoform X1 [K03083; EC 2.7.11.26]
* SOS2 (100434331): son of sevenless homolog 2 isoform X1 [K03099]
* SOS1 (100458733): son of sevenless homolog 1 isoform X1 [K03099]
* POLK (100443121): DNA polymerase kappa [K03511; EC 2.7.7.7]
* EGF (100455021): pro-epidermal growth factor isoform X10 [K04357]
* EGFR (100459280): epidermal growth factor receptor isoform X1 [K04361; EC 2.7.10.1]
* GRB2 (100173972): growth factor receptor-bound protein 2 [K04364]
* BRAF (100442288): serine/threonine-protein kinase B-raf isoform X6 [K04365; EC 2.7.11.1]
* RAF1 (100173732): RAF proto-oncogene serine/threonine-protein kinase [K04366; EC 2.7.11.1]
* MAP2K1 (100446021): dual specificity mitogen-activated protein kinase kinase 1 [K04368; EC 2.7.12.2]
* MAP2K2 (100450988): dual specificity mitogen-activated protein kinase kinase 2 isoform X1 [K04369; EC 2.7.12.2]
* MAPK1 (100169740): mitogen-activated protein kinase 1 [K04371; EC 2.7.11.24]
* MAPK3 (100431824): mitogen-activated protein kinase 3 [K04371; EC 2.7.11.24]
* MYC (100456735): myc proto-oncogene protein [K04377]
* FOS (100462290): protein c-Fos [K04379]
* AXIN2 (100431721): axin-2 isoform X1 [K04385]
* TGFBR2 (100459236): TGF-beta receptor type-2 isoform X1 [K04388; EC 2.7.11.30]
* RAC1 (100443271): ras-related C3 botulinum toxin substrate 1 isoform X2 [K04392]
* CASP9 (100460459): caspase-9 isoform X1 [K04399; EC 3.4.22.62]
* GADD45G (100436665): growth arrest and DNA damage-inducible protein GADD45 gamma [K04402]
* GADD45B (100452809): growth arrest and DNA damage-inducible protein GADD45 beta [K04402]
* GADD45A (100456437): growth arrest and DNA damage-inducible protein GADD45 alpha [K04402]
* MAPK10 (100174482): mitogen-activated protein kinase 10 [K04440; EC 2.7.11.24]
* MAPK8 (100437424): mitogen-activated protein kinase 8 isoform X1 [K04440; EC 2.7.11.24]
* MAPK9 (100459133): mitogen-activated protein kinase 9 isoform X1 [K04440; EC 2.7.11.24]
* JUN (100450292): transcription factor Jun [K04448]
* TP53 (100435218): cellular tumor antigen p53 [K04451]
* AKT1 (100442100): RAC-alpha serine/threonine-protein kinase isoform X2 [K04456; EC 2.7.11.1]
* AKT3 (100448114): RAC-gamma serine/threonine-protein kinase isoform X1 [K04456; EC 2.7.11.1]
* AKT2 (100454279): RAC-beta serine/threonine-protein kinase isoform X3 [K04456; EC 2.7.11.1]
* TCF7L1 (100436197): transcription factor 7-like 1 [K04490]
* TCF7L2 (100434811): transcription factor 7-like 2 isoform X1 [K04491]
* LEF1 (100447785): lymphoid enhancer-binding factor 1 isoform X2 [K04492]
* SMAD2 (100173357): mothers against decapentaplegic homolog 2 [K04500]
* SMAD3 (100448249): mothers against decapentaplegic homolog 3 isoform X1 [K04500, K23605]
* SMAD4 (100439171): mothers against decapentaplegic homolog 4 isoform X1 [K04501]
* CCND1 (100171625): G1/S-specific cyclin-D1 [K04503]
* RHOA (100171605): transforming protein RhoA [K04513]
* TGFBR1 (100450864): TGF-beta receptor type-1 isoform X2 [K04674; EC 2.7.11.30]
* RPS6KB1 (100456988): ribosomal protein S6 kinase beta-1 isoform X1 [K04688; EC 2.7.11.1]
* RPS6KB2 (100459428): ribosomal protein S6 kinase beta-2 isoform X2 [K04688; EC 2.7.11.1]
* 100462008: LOW QUALITY PROTEIN: ribosomal protein S6 kinase beta-1 [K04688; EC 2.7.11.1]
* CDKN1A (100453682): cyclin-dependent kinase inhibitor 1 isoform X2 [K06625]
* DCC (100442362): netrin receptor DCC [K06765]
* MTOR (100456786): serine/threonine-protein kinase mTOR [K07203; EC 2.7.11.1]
* KRAS (100462513): GTPase KRas isoform X1 [K07827]
* NRAS (100174317): GTPase NRas [K07828]
* RALA (100441438): ras-related protein Ral-A [K07834]
* RALB (100174018): ras-related protein Ral-B [K07835]
* RAC2 (100431483): ras-related C3 botulinum toxin substrate 2 [K07860]
* RAC3 (112129584): ras-related C3 botulinum toxin substrate 3 isoform X1 [K07861]
* BIRC5 (100172652): baculoviral IAP repeat-containing protein 5 [K08731]
* RGL4 (100434751): ral-GDS-related protein [K08732]
* RALGDS (100451493): ral guanine nucleotide dissociation stimulator isoform X1 [K08732]
* APPL1 (100442490): DCC-interacting protein 13-alpha isoform X1 [K08733]
* MLH1 (100436876): DNA mismatch repair protein Mlh1 isoform X1 [K08734]
* MSH2 (100431828): DNA mismatch repair protein Msh2 isoform X1 [K08735]
* MSH3 (100171924): DNA mismatch repair protein Msh3 [K08736]
* MSH6 (100458732): DNA mismatch repair protein Msh6 [K08737]
* CYCS (100171479): cytochrome c [K08738]
* 100445149: cytochrome c [K08738]
* 100446348: cytochrome c [K08738]
* 100462404: cytochrome c [K08738]
* 112128551: cytochrome c [K08738]
* 112128606: cytochrome c [K08738]
* 112128607: cytochrome c-like [K08738]
* 112130824: cytochrome c [K08738]
* 112132396: cytochrome c [K08738]
* 112133797: cytochrome c-like [K08738]
* 112134371: cytochrome c [K08738]
* 112134675: cytochrome c [K08738]
* 112134685: cytochrome c [K08738]
* 112134960: cytochrome c [K08738]
* 112135506: cytochrome c [K08738]
* 134759925: cytochrome c [K08738]
* TGFA (100172994): protransforming growth factor alpha precursor [K08774]
* ARAF (100431871): serine/threonine-protein kinase A-Raf isoform X2 [K08845; EC 2.7.11.1]
* AREG (100443606): amphiregulin [K09782]
* EREG (100443243): proepiregulin [K09784]
* PMAIP1 (100457415): phorbol-12-myristate-13-acetate-induced protein 1 [K10131]
* BBC3 (100452429): bcl-2-binding component 3 isoform X1 [K10132]
* DDB2 (100454099): DNA damage-binding protein 2 isoform X2 [K10140]
* TGFB1 (100459982): transforming growth factor beta-1 proprotein isoform X2 [K13375]
* TGFB2 (100461291): transforming growth factor beta-2 proprotein isoform X1 [K13376]
* TGFB3 (100433208): transforming growth factor beta-3 proprotein [K13377]
* BAK1 (100432001): bcl-2 homologous antagonist/killer isoform X1 [K14021]
* 100460189: Bcl-2 homologous antagonist/killer [K14021]
* BCL2L11 (100443209): bcl-2-like protein 11 isoform X1 [K16341]
